Fe-Mo cofactor biosynthesis in Desulfosporosinus youngiae DSM 17734

Class: Cofactor biosynthesis. Proteins placed by automatic annotation (unreviewed entries).

Other members. Genes: DesyoDRAFT_4787 (H5XZ25), DesyoDRAFT_4790 (H5XZ28), DesyoDRAFT_4791 (H5XZ29)
